Pathway: Mycolic acid biosynthesis - Micavibrio aeruginosavorus ARL-13
KEGG pathway mai00074
Organism: Micavibrio aeruginosavorus ARL-13 (Prokaryotes > Bacteria > Bdellovibrionota > Micavibrio)
Genes are placed on KEGG's reference pathway by orthology. The organism may not use every step.
Class: Metabolism > Lipid metabolism

## Reactions
Malonyl-CoA + Acyl-carrier protein => Malonyl-[acyl-carrier protein]. Malonyl-CoA + Acyl-carrier protein <=> CoA + Malonyl-[acyl-carrier protein] (R01626, EC 2.3.1.39). Catalysed by [acyl-carrier-protein] S-malonyltransferase: fabD (MICA_2310).
Apo-[acyl-carrier protein] => Acyl-carrier protein. CoA + Apo-[acyl-carrier protein] <=> Adenosine 3',5'-bisphosphate + Acyl-carrier protein (R01625, EC 2.7.8.7). Catalysed by holo-[acyl-carrier protein] synthase: acpS (MICA_2254).

## Other genes on the map
acpP (MICA_2316): acyl carrier protein [K02078]
